GMP biosynthesis in Brevundimonas variabilis

Class: Purine metabolism. Proteins placed by automatic annotation (unreviewed entries).

Sub-pathway: GMP from XMP (L-Gln route)
Step 1 of 1: GMP synthase (glutamine-hydrolyzing) (EC 6.3.5.2). Genes: guaA (GGR13_001669, A0A7W9CI37)
  XMP + L-glutamine + ATP + H2O = GMP + L-glutamate + AMP + diphosphate + 2 H(+) [RHEA:11680]
